Amino acid metabolism > glutamate group amino acid biosynthesis > glutamate-derived amino acids > gamma-aminobutyrate (GABA)
Manihot esculenta, MapMan bin assignment (MapMan store resource 540)

Identifier: 4.1.1.3
Parent bin: Amino acid metabolism > glutamate group amino acid biosynthesis > glutamate-derived amino acids
Child terms with annotated genes: Amino acid metabolism > glutamate group amino acid biosynthesis > glutamate-derived amino acids > gamma-aminobutyrate (GABA) > glutamate decarboxylase (GAD) (5); Amino acid metabolism > glutamate group amino acid biosynthesis > glutamate-derived amino acids > gamma-aminobutyrate (GABA) > GABA transporter (GAT) (5)

Amino acid metabolism > glutamate group amino acid biosynthesis > glutamate-derived amino acids > gamma-aminobutyrate (GABA) > glutamate decarboxylase (GAD) (5):
- LOC110600044 (glutamate decarboxylase 1)
- LOC110627790 (glutamate decarboxylase)
- LOC110609211 (glutamate decarboxylase 1)
- LOC110617772 (glutamate decarboxylase)
- LOC110604540 (glutamate decarboxylase 4)

Amino acid metabolism > glutamate group amino acid biosynthesis > glutamate-derived amino acids > gamma-aminobutyrate (GABA) > GABA transporter (GAT) (5):
LOC110611263, LOC110625152, LOC110627276, manes.s080700, LOC110612779
